One subsystem of EMBL GEMs Lactobacillus xiangfangensis LMG 26013, a genome-scale metabolic model of Lactobacillus xiangfangensis LMG 26013: 40 reactions and 24 genes.
The model file names no subsystems; reactions are grouped by the subsystem or pathway that their identifiers have in BiGG, VMH, KEGG or MetaCyc, so a group may be only a fragment of its pathway.

reaction | equation | compartment | EC | gene rule | PMID
Acetaldehyde reversible transport | Acetaldehyde [extracellular space] <-> Acetaldehyde [cytosol] | several | - | none (spontaneous) | -
Alpha ketoglutaratemalate transporter | 2-Oxoglutarate [cytosol] + L-Malate [extracellular space] <-> L-Malate [cytosol] + 2-Oxoglutarate [extracellular space] | several | - | WP_057706058.1 | -
L arganine reversible transport via proton symport | L-Arginine [extracellular space] + H+ [extracellular space] -> L-Arginine [cytosol] + H+ [cytosol] | several | - | WP_057705354.1 | -
Butyrate transport via proton symport, reversible | Butyrate (n-C4:0) [extracellular space] + H+ [extracellular space] <-> Butyrate (n-C4:0) [cytosol] + H+ [cytosol] | several | - | - | -
Benzoate transport (diffusion) | Benzoate [extracellular space] <-> Benzoate [cytosol] | several | - | none (spontaneous) | -
Choline transport via proton symport | Choline [extracellular space] + H+ [extracellular space] <-> Choline [cytosol] + H+ [cytosol] | several | - | WP_057705514.1 | -
Citrate transport via succinate antiport | Succinate [cytosol] + Citrate [extracellular space] -> Citrate [cytosol] + Succinate [extracellular space] | several | - | - | -
CO2 transporter via diffusion | CO2 [extracellular space] <-> CO2 [cytosol] | several | - | none (spontaneous) | -
Cytidine transport in via sodium symport | Cytidine [extracellular space] + Sodium [extracellular space] -> Cytidine [cytosol] + Sodium [cytosol] | several | - | WP_057705716.1 | -
Deoxyadenosine transport in via proton symport | Deoxyadenosine [extracellular space] + H+ [extracellular space] -> Deoxyadenosine [cytosol] + H+ [cytosol] | several | - | - | -
Deoxycytidine transport in via proton symport | Deoxycytidine [extracellular space] + H+ [extracellular space] -> Deoxycytidine [cytosol] + H+ [cytosol] | several | - | - | -
D lactate transport via proton symport | H+ [extracellular space] + D-Lactate [extracellular space] <-> H+ [cytosol] + D-Lactate [cytosol] | several | - | WP_057707148.1 | -
Ethanolamine transport via diffusion  extracellular | Ethanolamine [extracellular space] <-> Ethanolamine [cytosol] | several | - | - | -
Glyceraldehyde facilitated diffusion | D-Glyceraldehyde [extracellular space] <-> D-Glyceraldehyde [cytosol] | several | - | WP_057705161.1 or WP_057705600.1 | -
Glycolate transport via proton symport, reversible | Glycolate [extracellular space] + H+ [extracellular space] <-> Glycolate [cytosol] + H+ [cytosol] | several | - | WP_057707148.1 | -
Glycerol transport via channel | Glycerol [cytosol] <-> Glycerol [extracellular space] | several | - | WP_057705161.1 or WP_057705238.1 or WP_057705600.1 | -
Glycine reversible transport via proton symport | Glycine [extracellular space] + H+ [extracellular space] <-> Glycine [cytosol] + H+ [cytosol] | several | - | WP_057706197.1 or WP_057707586.1 | -
Guanine reversible transport via proton symport | Guanine [extracellular space] + H+ [extracellular space] -> Guanine [cytosol] + H+ [cytosol] | several | - | WP_057706766.1 | -
H2O transport via diffusion | H2O [extracellular space] <-> H2O [cytosol] | several | - | WP_057705600.1 (can also be spontaneous) | -
H2St | Hydrogen sulfide [extracellular space] <-> Hydrogen sulfide [cytosol] | several | - | none (spontaneous) | -
Hypoxanthine reversible transport via proton symport | H+ [extracellular space] + Hypoxanthine [extracellular space] -> H+ [cytosol] + Hypoxanthine [cytosol] | several | - | WP_057706766.1 | -
L-idonate transport via proton symport, reversible | H+ [extracellular space] + L-Idonate [extracellular space] <-> H+ [cytosol] + L-Idonate [cytosol] | several | 3.6.3 | - | -
Potassium reversible transport  via proton symport | H+ [extracellular space] + Potassium [extracellular space] -> H+ [cytosol] + Potassium [cytosol] | several | - | WP_057706666.1 or WP_083491541.1 or (WP_057706666.1 and WP_057706667.1) | -
Lactose transport via proton symport | H+ [extracellular space] + Lactose [extracellular space] <-> H+ [cytosol] + Lactose [cytosol] | several | - | - | -
L lactate reversible transport via proton symport | H+ [extracellular space] + L-Lactate [extracellular space] <-> H+ [cytosol] + L-Lactate [cytosol] | several | - | WP_057707148.1 | -
L lysine reversible transport via proton symport | H+ [extracellular space] + L-Lysine [extracellular space] -> H+ [cytosol] + L-Lysine [cytosol] | several | - | WP_057706112.1 | -
Sodium proton antiporter  HNA is 11 | Sodium [cytosol] + H+ [extracellular space] -> H+ [cytosol] + Sodium [extracellular space] | several | - | WP_057706235.1 or WP_057706732.1 or WP_057706795.1 | -
Sodium proton antiporter (H:NA is 1.5) | 2 Sodium [cytosol] + 3 H+ [extracellular space] -> 3 H+ [cytosol] + 2 Sodium [extracellular space] | several | - | WP_057707971.1 | -
Ammonia reversible transport | Ammonium [extracellular space] <-> Ammonium [cytosol] | several | - | WP_057706445.1 (can also be spontaneous) | -
NMN permease | NMN [extracellular space] -> NMN [cytosol] | several | - | WP_057706945.1 | -
O2 transport  diffusion | O2 [extracellular space] <-> O2 [cytosol] | several | - | none (spontaneous) | -
Pantothenate reversible transport via proton symport | H+ [extracellular space] + (R)-Pantothenate [extracellular space] <-> H+ [cytosol] + (R)-Pantothenate [cytosol] | several | - | - | -
Putrescine/ornithine antiporter | Ornithine [cytosol] + Putrescine [extracellular space] <-> Putrescine [cytosol] + Ornithine [extracellular space] | several | - | WP_057706740.1 | -
Spermidine transport out via proton antiport | Spermidine [cytosol] + H+ [extracellular space] -> H+ [cytosol] + Spermidine [extracellular space] | several | - | WP_057706833.1 | -
Thymidine transport in via sodium symport | Sodium [extracellular space] + Thymidine [extracellular space] -> Sodium [cytosol] + Thymidine [cytosol] | several | - | WP_057705716.1 | -
Thiamine transport in via proton symport | H+ [extracellular space] + Thiamin [extracellular space] -> H+ [cytosol] + Thiamin [cytosol] | several | - | - | -
Urea transport via facilitate diffusion | Urea [extracellular space] <-> Urea [cytosol] | several | - | WP_057705161.1 or WP_057705600.1 | -
Uridine transport in via sodium symport | Sodium [extracellular space] + Uridine [extracellular space] -> Sodium [cytosol] + Uridine [cytosol] | several | - | WP_057705716.1 | -
Xanthine reversible transport | Xanthine [extracellular space] <-> Xanthine [cytosol] | several | - | WP_057705210.1 | -
Xanthosine transport in via proton symport | H+ [extracellular space] + Xanthosine [extracellular space] <-> H+ [cytosol] + Xanthosine [cytosol] | several | - | - | -

Genes: WP_057706058.1, WP_057705354.1, WP_057705514.1, WP_057705716.1, WP_057707148.1, WP_057705161.1, WP_057705600.1, WP_057705238.1, WP_057706197.1, WP_057707586.1, WP_057706766.1, WP_057706666.1, WP_083491541.1, WP_057706667.1, WP_057706112.1, WP_057706235.1, WP_057706732.1, WP_057706795.1, WP_057707971.1, WP_057706445.1, WP_057706945.1, WP_057706740.1, WP_057706833.1, WP_057705210.1

Subsystem: Transport, extracellular